3,4-dihydroxybenzoate biosynthesis in Saccharopolyspora karakumensis

Class: Aromatic compound metabolism. Proteins placed by automatic annotation (unreviewed entries).

Sub-pathway: 3,4-dihydroxybenzoate from 3-dehydroquinate
Step 2 of 2: 3-dehydroshikimate dehydratase (EC 4.2.1.118). Genes: E1202_16330 (A0A4R5BQU6)
  3-dehydroshikimate = 3,4-dihydroxybenzoate + H2O [RHEA:24848]
